Pathway: Arginine biosynthesis - Gluconacetobacter diazotrophicus PA1 5 (Brazil)
KEGG pathway gdi00220
Organism: Gluconacetobacter diazotrophicus PA1 5 (Brazil) (Prokaryotes > Bacteria > Alphaproteobacteria > Gluconacetobacter)
Projected from a reference pathway through KEGG orthologs, so not all of it need apply to this organism.
Class: Metabolism > Amino acid metabolism

Ornithine biosynthesis, glutamate => ornithine (module M00028, complete in this genome):
1) L-Glutamate => N-Acetyl-L-glutamate. Acetyl-CoA + L-Glutamate <=> CoA + N-Acetyl-L-glutamate (R00259, EC 2.3.1.1). Catalysed by glutamate N-acetyltransferase / amino-acid N-acetyltransferase: argJ (GDI0794).
2) N-Acetyl-L-glutamate => N-Acetyl-L-glutamate 5-phosphate. ATP + N-Acetyl-L-glutamate <=> ADP + N-Acetyl-L-glutamate 5-phosphate (R02649, EC 2.7.2.8). Catalysed by acetylglutamate kinase: argB (GDI2133).
3) N-Acetyl-L-glutamate 5-phosphate => N-Acetyl-L-glutamate 5-semialdehyde. N-Acetyl-L-glutamate 5-semialdehyde + Orthophosphate + NADP+ <=> N-Acetyl-L-glutamate 5-phosphate + NADPH + H+ (R03443, EC 1.2.1.38). Catalysed by N-acetyl-gamma-glutamyl-phosphate reductase: argC (GDI2258).
4) N-Acetyl-L-glutamate 5-semialdehyde => N-Acetylornithine. N-Acetylornithine + 2-Oxoglutarate <=> N-Acetyl-L-glutamate 5-semialdehyde + L-Glutamate (R02283, EC 2.6.1.11). Catalysed by acetylornithine/N-succinyldiaminopimelate aminotransferase: argD (GDI1464).
5) N-Acetylornithine => L-Ornithine. N-Acetylornithine + H2O <=> Acetate + L-Ornithine (R00669, EC 3.5.1.16). Catalysed by acetylornithine deacetylase: argE (GDI0462). Alternatively: N-Acetylornithine + L-Glutamate <=> L-Ornithine + N-Acetyl-L-glutamate (R02282, EC 2.3.1.35). Catalysed by glutamate N-acetyltransferase / amino-acid N-acetyltransferase: argJ.

Arginine biosynthesis, ornithine => arginine (module M00844, complete in this genome):
1) Carbamoyl phosphate + L-Ornithine => L-Citrulline. Carbamoyl phosphate + L-Ornithine <=> Orthophosphate + L-Citrulline (R01398, EC 2.1.3.3). Catalysed by ornithine carbamoyltransferase: argF (GDI1463).
2) L-Citrulline + L-Aspartate => N-(L-Arginino)succinate. ATP + L-Citrulline + L-Aspartate <=> AMP + Diphosphate + N-(L-Arginino)succinate (R01954, EC 6.3.4.5). Catalysed by argininosuccinate synthase: argG (GDI1857).
3) N-(L-Arginino)succinate => L-Arginine + Fumarate. N-(L-Arginino)succinate <=> Fumarate + L-Arginine (R01086, EC 4.3.2.1). Catalysed by argininosuccinate lyase: argH (GDI2969).

Ornithine-ammonia cycle (module M00978, partly present):
1) Ammonia => L-Glutamine. ATP + L-Glutamate + Ammonia <=> ADP + Orthophosphate + L-Glutamine (R00253, EC 6.3.1.2). Catalysed by glutamine synthetase: glnA (GDI0525).
2) L-Glutamine => Carbamoyl phosphate. 2 ATP + L-Glutamine + HCO3- + H2O <=> 2 ADP + Orthophosphate + L-Glutamate + Carbamoyl phosphate (R00575, EC 6.3.5.5). Catalysed by carbamoyl-phosphate synthase large subunit: carB (GDI3339); carbamoyl-phosphate synthase small subunit: carA (GDI3338).
3) Carbamoyl phosphate => L-Citrulline. Reaction R01398 (argF), as in step 1 of module M00844.
4) L-Citrulline => N-(L-Arginino)succinate. Reaction R01954 (argG), as in step 2 of module M00844.
5) N-(L-Arginino)succinate => L-Arginine. Reaction R01086 (argH), as in step 3 of module M00844.
6) L-Arginine => CO2 + Ammonia. Reaction R13308. No gene is listed for this step.

Further reactions:
N-Acetyl-L-citrulline => L-Citrulline. N-Acetyl-L-citrulline + H2O <=> Acetate + L-Citrulline (R09107, EC 3.5.1.16). Catalysed by acetylornithine deacetylase: argE.
L-Glutamine => Ammonia. L-Glutamine + H2O <=> L-Glutamate + Ammonia (R00256, EC 3.5.1.2, 6.3.5.5). Catalysed by carbamoyl-phosphate synthase large subunit: carB; carbamoyl-phosphate synthase small subunit: carA; phosphoribosylformylglycinamidine synthase subunit PurQ / glutaminase: purQ (GDI1959).
2-Oxoglutarate => L-Glutamate. L-Aspartate + 2-Oxoglutarate <=> Oxaloacetate + L-Glutamate (R00355, EC 2.6.1.1). Catalysed by aspartate aminotransferase: GDI3125, aatA (GDI3126).

Modules complete in this genome:
Ornithine biosynthesis, glutamate => ornithine (M00028)
Arginine biosynthesis, ornithine => arginine (M00844)
